Organism: Musa acuminata
Source: MapMan bin assignment (PLAZA 5.0)

Component BRCA2 (1):
Ma05_g30400

Component BRCC36 (1):
Ma08_g17220

Component BRCC45 (1):
Ma01_g02940

Component RAD51 (1):
Ma08_g18630

Component NBA1 (2):
Ma10_g21250 Ma10_g21270

MapMan bin: DNA damage response > homologous recombination repair (HR) > BRCC DNA-damage response complex
Identifier: 14.3.2
Parent bin: DNA damage response > homologous recombination repair (HR)
Child terms with annotated genes: DNA damage response > homologous recombination repair (HR) > BRCC DNA-damage response complex > component BRCA2 (1); DNA damage response > homologous recombination repair (HR) > BRCC DNA-damage response complex > component BRCC36 (1); DNA damage response > homologous recombination repair (HR) > BRCC DNA-damage response complex > component BRCC45 (1); DNA damage response > homologous recombination repair (HR) > BRCC DNA-damage response complex > component RAD51 (1); DNA damage response > homologous recombination repair (HR) > BRCC DNA-damage response complex > component NBA1 (2)
